Starch biosynthesis in Cephalotus follicularis

Class: Glycan biosynthesis. Proteins placed by automatic annotation (unreviewed entries).

Member: glucose-1-phosphate adenylyltransferase (EC 2.7.7.27). Genes: CFOL_v3_01781 (A0A1Q3AR73), CFOL_v3_11929 (A0A1Q3BK66), CFOL_v3_13383 (A0A1Q3BQB0), CFOL_v3_15249 (A0A1Q3BUV9), CFOL_v3_28045 (A0A1Q3CWS6)
  alpha-D-glucose 1-phosphate + ATP + H(+) = ADP-alpha-D-glucose + diphosphate [RHEA:12120]
Member: starch synthase (EC 2.4.1.21). Genes: CFOL_v3_01617 (A0A1Q3AR86), CFOL_v3_09698 (A0A1Q3BE14), CFOL_v3_26756 (A0A1Q3CTD9), CFOL_v3_28458 (A0A1Q3CY60), CFOL_v3_34509 (A0A1Q3DF41)
  [(1->4)-alpha-D-glucosyl](n) + ADP-alpha-D-glucose = [(1->4)-alpha-D-glucosyl](n+1) + ADP + H(+) [RHEA:18189]
Other members. Genes: CFOL_v3_06993 (A0A1Q3B6F0), CFOL_v3_10577 (A0A1Q3BGL5), CFOL_v3_18589 (A0A1Q3C4F3), CFOL_v3_25414 (A0A1Q3CPC8)
